D-alanine biosynthesis in Stakelama pacifica

Class: Amino-acid biosynthesis. Proteins placed by automatic annotation (unreviewed entries).

Sub-pathway: D-alanine from L-alanine
Step 1 of 1: alanine racemase (EC 5.1.1.1). Genes: EV664_104116 (A0A4R6FPY9)
  L-alanine = D-alanine [RHEA:20249]
